Organism: Sphingomonas taxi. Proteins placed by automatic annotation (unreviewed entries).

Sub-pathway: (S)-malate from isocitrate
Step 2 of 2: malate synthase (EC 2.3.3.9). Genes: glcB (MC45_00635, A0A097EC87)
  glyoxylate + acetyl-CoA + H2O = (S)-malate + CoA + H(+) [RHEA:18181]

Pathway: glyoxylate cycle (carbohydrate metabolism) in Sphingomonas taxi.
